# Biosynthesis of vancomycin group antibiotics - Amycolatopsis nalaikhensis
KEGG pathway anw01055
Organism: Amycolatopsis nalaikhensis (Prokaryotes > Bacteria > Actinomycetota > Amycolatopsis)
Genes are placed on KEGG's reference pathway by orthology. The organism may not use every step.
Only part of this genome's gene assignments is listed here.
Class: Metabolism > Metabolism of terpenoids and polyketides

## Reactions
  dTDP-glucose => dTDP-4-oxo-6-deoxy-D-glucose. dTDP-glucose <=> dTDP-4-oxo-6-deoxy-D-glucose + H2O (R06513, EC 4.2.1.46). Catalysed by dTDP-glucose 4,6-dehydratase: rfbB (QP939_07515).
  dTDP-3-amino-2,3,6-trideoxy-C-methyl-D-erythro-hexopyranos-4-ulose <=> dTDP-L-4-oxovancosamine (R06628, EC 5.1.3.-). Catalysed by 5-epimerase: rfbC (QP939_22775).
  3-(4-Hydroxyphenyl)pyruvate => (S)-4-Hydroxymandelate. 3-(4-Hydroxyphenyl)pyruvate + Oxygen <=> (S)-4-Hydroxymandelate + CO2 (R06632, EC 1.13.11.46). Catalysed by 4-hydroxymandelate synthase: hppD (QP939_27915).

## Other genes on the map
  QP939_33115: glycosyltransferase [K16444; EC 2.4.1.310]
